beta-Alanine metabolism - Bos indicus (zebu cattle)
KEGG pathway biu00410
Organism: Bos indicus (zebu cattle) (Eukaryotes > Animals > Mammals > Artiodactyla)
Genes are placed on KEGG's reference pathway by orthology. The organism may not use every step.
Class: Metabolism > Metabolism of other amino acids

[Pyrimidine degradation, uracil => beta-alanine, thymine => 3-aminoisobutanoate (module M00046, complete in this genome)]
1. Uracil <=> 5,6-Dihydrouracil. 5,6-Dihydrouracil + NADP+ <=> Uracil + NADPH + H+ (R00978, EC 1.3.1.2). Catalysed by dihydropyrimidine dehydrogenase (NADP+): DPYD (109556033).
2. 5,6-Dihydrouracil <=> 3-Ureidopropionate. 5,6-Dihydrouracil + H2O <=> 3-Ureidopropionate (R02269, EC 3.5.2.2). Catalysed by dihydropyrimidinase: DPYS (109568575).
3. 3-Ureidopropionate <=> beta-Alanine. 3-Ureidopropionate + H2O <=> beta-Alanine + CO2 + Ammonia (R00905, EC 3.5.1.6). Catalysed by beta-ureidopropionase: UPB1 (109571255).
4. New starting compound: Thymine => (R)-5,6-Dihydrothymine. (R)-5,6-Dihydrothymine + NADP+ <=> Thymine + NADPH + H+ (R01415, EC 1.3.1.2). Catalysed by dihydropyrimidine dehydrogenase (NADP+): DPYD.
5. (R)-5,6-Dihydrothymine => (R)-3-Ureidoisobutyrate. (R)-5,6-Dihydrothymine + H2O <=> (R)-3-Ureidoisobutyrate (R03055, EC 3.5.2.2). Catalysed by dihydropyrimidinase: DPYS.
6. (R)-3-Ureidoisobutyrate => (R)-3-Amino-2-methylpropanoate. (R)-3-Ureidoisobutyrate + H2O <=> (R)-3-Amino-2-methylpropanoate + CO2 + Ammonia (R04666, EC 3.5.1.6). Catalysed by beta-ureidopropionase: UPB1.

[Malonate semialdehyde pathway, propanoyl-CoA => acetyl-CoA (module M00013, partly present)]
1. Propanoyl-CoA <=> Propenoyl-CoA. Electron-transferring flavoprotein + Propanoyl-CoA <=> Reduced electron-transferring flavoprotein + Propenoyl-CoA (R04432, EC 1.3.8.1). Catalysed by butyryl-CoA dehydrogenase: ACADS (109571341). Alternatively: Propanoyl-CoA + Oxygen <=> Propenoyl-CoA + Hydrogen peroxide (R12356, EC 1.3.3.6). Catalysed by acyl-CoA oxidase: ACOX1 (109573351), ACOX3 (109560748).
2. Propenoyl-CoA <=> 3-Hydroxypropionyl-CoA. 3-Hydroxypropionyl-CoA <=> Propenoyl-CoA + H2O (R03045, EC 4.2.1.17). Catalysed by enoyl-CoA hydratase: ECHS1 (109553027); enoyl-CoA hydratase / 3-hydroxyacyl-CoA dehydrogenase / 3,2-trans-enoyl-CoA isomerase: EHHADH (109557289); enoyl-CoA hydratase / long-chain 3-hydroxyacyl-CoA dehydrogenase: HADHA (109566315).
3. 3-Hydroxypropionyl-CoA <=> 3-Hydroxypropanoate. 3-Hydroxypropanoate + CoA <=> 3-Hydroxypropionyl-CoA + H2O (R03158, EC 3.1.2.4). Catalysed by 3-hydroxyisobutyryl-CoA hydrolase: HIBCH (109565513).
4. 3-Hydroxypropanoate <=> 3-Oxopropanoate. Reaction R01608. No gene is listed for this step.
5. 3-Oxopropanoate => Acetyl-CoA. 3-Oxopropanoate + CoA + NAD+ <=> Acetyl-CoA + CO2 + NADH + H+ (R00705, EC 1.2.1.18, 1.2.1.27). Catalysed by malonate-semialdehyde dehydrogenase (acetylating) / methylmalonate-semialdehyde dehydrogenase: ALDH6A1 (109565342). Alternatively: 3-Oxopropanoate + CoA + NADP+ <=> Acetyl-CoA + CO2 + NADPH + H+ (R00706, EC 1.2.1.18). Catalysed by malonate-semialdehyde dehydrogenase (acetylating) / methylmalonate-semialdehyde dehydrogenase: ALDH6A1.

[Further reactions]
  beta-Alanine <=> 3-Oxopropanoate. beta-Alanine + 2-Oxoglutarate <=> 3-Oxopropanoate + L-Glutamate (R00908, EC 2.6.1.19). Catalysed by 4-aminobutyrate aminotransferase / (S)-3-amino-2-methylpropionate transaminase: ABAT (109578538).
  beta-Alanine <=> beta-Alanyl-L-lysine. ATP + L-Lysine + beta-Alanine <=> ADP + Orthophosphate + beta-Alanyl-L-lysine (R00910, EC 6.3.2.11). Catalysed by carnosine synthase: CARNS1 (109554139).
  beta-Alanine => beta-Alanyl-L-arginine. ATP + L-Arginine + beta-Alanine <=> ADP + Orthophosphate + beta-Alanyl-L-arginine (R00912, EC 6.3.2.11). Catalysed by carnosine synthase: CARNS1.
  beta-Alanine => Carnosine. ATP + L-Histidine + beta-Alanine <=> ADP + Orthophosphate + Carnosine (R01164, EC 6.3.2.11). Catalysed by carnosine synthase: CARNS1.
  Carnosine => beta-Alanine + L-Histidine. Carnosine + H2O <=> beta-Alanine + L-Histidine (R01166, EC 3.4.13.18, 3.4.13.20). Catalysed by beta-Ala-His dipeptidase: CNDP1 (109578014); cytosolic nonspecific dipeptidase: CNDP2 (109577882).
  beta-Alanine => beta-Alanyl-N(pi)-methyl-L-histidine. ATP + N(pi)-Methyl-L-histidine + beta-Alanine <=> ADP + Orthophosphate + beta-Alanyl-N(pi)-methyl-L-histidine (R03286, EC 6.3.2.11). Catalysed by carnosine synthase: CARNS1.
  beta-Alanyl-N(pi)-methyl-L-histidine => beta-Alanine. beta-Alanyl-N(pi)-methyl-L-histidine + H2O <=> beta-Alanine + N(pi)-Methyl-L-histidine (R03288, EC 3.4.13.20). Catalysed by beta-Ala-His dipeptidase: CNDP1.
  L-Aspartate => beta-Alanine. L-Aspartate <=> beta-Alanine + CO2 (R00489, EC 4.1.1.11, 4.1.1.15). Catalysed by glutamate decarboxylase: GAD2 (109567789), GAD1 (109576439), 109577691; sulfinoalanine decarboxylase / aspartate 1-decarboxylase: GADL1 (109576208), CSAD (109559045).
  Malonyl-CoA => Acetyl-CoA. Malonyl-CoA <=> Acetyl-CoA + CO2 (R00233, EC 4.1.1.9). Catalysed by malonyl-CoA decarboxylase: MLYCD (109572456).
  Spermine => Spermidine + 3-Aminopropanal. Spermine + Oxygen + H2O <=> Spermidine + 3-Aminopropanal + Hydrogen peroxide (R09076, EC 1.5.3.16). Catalysed by spermine oxidase: SMOX (109567182).
  3-Aminopropanal => beta-Alanine. 3-Aminopropanal + NAD+ + H2O <=> beta-Alanine + NADH + H+ (R00904, EC 1.2.1.3, 1.2.1.5). Catalysed by aldehyde dehydrogenase (NAD+): ALDH2 (109571183), ALDH1B1 (109563056), ALDH3A2 (109573685); aldehyde dehydrogenase (NAD(P)+): ALDH3B1 (109554323), 109554325, ALDH3A1 (109573432); aldehyde dehydrogenase family 9 member A1: ALDH9A1 (109577815); aldehyde dehydrogenase family 7 member A1: ALDH7A1 (109561847).
  4-Aminobutyraldehyde => 4-Aminobutanoate. 4-Aminobutyraldehyde + NAD+ + H2O <=> 4-Aminobutanoate + NADH + H+ (R02549, EC 1.2.1.3). Catalysed by aldehyde dehydrogenase (NAD+): ALDH2, ALDH1B1, ALDH3A2; aldehyde dehydrogenase family 9 member A1: ALDH9A1; aldehyde dehydrogenase family 7 member A1: ALDH7A1.
  1,3-Diaminopropane => 3-Aminopropanal. 1,3-Diaminopropane + Oxygen + H2O <=> 3-Aminopropanal + Ammonia + Hydrogen peroxide (R03139, EC 1.4.3.21). Catalysed by primary-amine oxidase: 109573311, 109573140, 109573609, 109573610, AOC3 (109573612), AOC2 (109573624).

[Compounds on the reference map, across all species]
Acetyl-CoA; L-Aspartate; Malonyl-CoA; beta-Alanine; Propanoyl-CoA; Uracil; L-Histidine; 3-Oxopropanoate; Spermidine; 4-Aminobutanoate; Malonate; Carnosine; 5,6-Dihydrouracil; 4-Aminobutyraldehyde; Spermine; Propynoate; Pantothenate; Propenoyl-CoA; 1,3-Diaminopropane; 3-Hydroxypropanoate; N-Acetyl-beta-alanine; beta-Alanyl-N(pi)-methyl-L-histidine; beta-Alanyl-CoA; 3-Ureidopropionate; D-4'-Phosphopantothenate; Quinolinate; beta-Alanyl-L-arginine; beta-Alanyl-L-lysine; 3-Aminopropanal; 3-Hydroxypropionyl-CoA; beta-Nitropropanoate; 3-Aminopropiononitrile

[Modules complete in this genome]
  Pyrimidine degradation, uracil => beta-alanine, thymine => 3-aminoisobutanoate (M00046)

[Related pathways]
  Fatty acid biosynthesis; Pyrimidine metabolism; Alanine, aspartate and glutamate metabolism; Arginine and proline metabolism; Propanoate metabolism; Pantothenate and CoA biosynthesis
